PDE3B signalling

Organism: Dictyostelium discoideum
Source: Reactome R-DDI-165160

Inferred computationally, by protein orthology, from the curated human pathway; names of forms and residue numbers follow that pathway's proteins.

Evidence (PubMed): 28431241

Parent pathway: PKB-mediated events

Steps:

Reaction 1: p-S295-PDE3B hydrolyses cAMP to AMP
Equation: H2O + cAMP -> AMP
Compartment: cytosol
Enzyme or catalyst: Homologues of p-S295-PDE3B, 3',5'-cyclic-nucleotide phosphodiesterase activity (EC 3.1.4.17)
Where:
  cAMP = 3',5'-cyclic AMP(1-)
  Homologues of p-S295-PDE3B = any of p-S295-PDE3B (pde3), p-S295-PDE3B (Pde4)
  p-S295-PDE3B (pde3): with O-phospho-L-serine at 295
  p-S295-PDE3B (Pde4): with O-phospho-L-serine at 295
Evidence (PubMed): 22001403, 8562305, 9102399, 26031333

Participating genes (2): Pde4, pde3